# LAMA3
Organism: Callithrix jacchus

Receptors in cell-cell communication lists:
- ITGA3: listed by ConnectomeDB2025; inferred from the human pair; PMID 16413178, 16571677, 23236172
- ITGA6: listed by ConnectomeDB2025; inferred from the human pair; PMID 12123670, 16413178
- ITGB1: listed by ConnectomeDB2025; inferred from the human pair; PMID 12123670, 16413178, 2032285
- ITGB4: listed by ConnectomeDB2025; inferred from the human pair; PMID 16413178, 16571677
- SDC2: listed by ConnectomeDB2025; inferred from the human pair; PMID 11373281
- SDC4: listed by ConnectomeDB2025; inferred from the human pair; PMID 11373281